A KEGG organism pathway
Organism: Puccinia striiformis f. sp. tritici (wheat yellow rust fungus) (Eukaryotes > Fungi > Basidiomycetes > Pucciniomycetes)
Genes are placed on KEGG's reference pathway by orthology. The organism may not use every step.

## Reaction sequence 1
Step 1: L-Glutamate => 4-Aminobutanoate. L-Glutamate <=> 4-Aminobutanoate + CO2 (R00261, EC 4.1.1.15). Catalysed by glutamate decarboxylase: Pst134EA_024068, Pst134EA_031932.
Step 2: 4-Aminobutanoate <=> Succinate semialdehyde. 4-Aminobutanoate + 2-Oxoglutarate <=> Succinate semialdehyde + L-Glutamate (R01648, EC 2.6.1.19). Catalysed by 4-aminobutyrate aminotransferase / (S)-3-amino-2-methylpropionate transaminase: Pst134EA_017964.
Step 3: Succinate semialdehyde => Succinate. Succinate semialdehyde + NAD+ + H2O <=> Succinate + NADH + H+ (R00713, EC 1.2.1.16). Catalysed by succinate-semialdehyde dehydrogenase / glutarate-semialdehyde dehydrogenase: Pst134EA_011059. Alternatively: Succinate semialdehyde + NADP+ + H2O <=> Succinate + NADPH + H+ (R00714, EC 1.2.1.16, 1.2.1.79). Catalysed by succinate-semialdehyde dehydrogenase / glutarate-semialdehyde dehydrogenase: Pst134EA_011059.

## Further reactions
L-Glutamate <=> Ammonia + 2-Oxoglutarate. L-Glutamate + NAD+ + H2O <=> 2-Oxoglutarate + Ammonia + NADH + H+ (R00243, EC 1.4.1.2). Catalysed by glutamate dehydrogenase: Pst134EA_015051.
L-Glutamine + 2-Oxoglutarate => L-Glutamate. 2 L-Glutamate + NAD+ <=> L-Glutamine + 2-Oxoglutarate + NADH + H+ (R00093, EC 1.4.1.14). Catalysed by glutamate synthase (NADH): Pst134EA_002810.
L-Glutamate => L-Glutamine. ATP + L-Glutamate + Ammonia <=> ADP + Orthophosphate + L-Glutamine (R00253, EC 6.3.1.2). Catalysed by glutamine synthetase: Pst134EA_002664, Pst134EA_028944.
L-Glutamine => Ammonia + L-Glutamate. L-Glutamine + H2O <=> L-Glutamate + Ammonia (R00256, EC 6.3.5.5). Catalysed by carbamoyl-phosphate synthase large subunit: Pst134EA_013398; carbamoyl-phosphate synthase small subunit: Pst134EA_023002, Pst134EA_023010; carbamoyl-phosphate synthase / aspartate carbamoyltransferase: Pst134EA_002821.
L-Glutamine => Carbamoyl phosphate. 2 ATP + L-Glutamine + HCO3- + H2O <=> 2 ADP + Orthophosphate + L-Glutamate + Carbamoyl phosphate (R00575, EC 6.3.5.5). Catalysed by carbamoyl-phosphate synthase large subunit: Pst134EA_013398; carbamoyl-phosphate synthase small subunit: Pst134EA_023002, Pst134EA_023010; carbamoyl-phosphate synthase / aspartate carbamoyltransferase: Pst134EA_002821.
2-Oxoglutaramate => 2-Oxoglutarate. 2-Oxoglutaramate + H2O <=> 2-Oxoglutarate + Ammonia (R00269, EC 3.5.1.3). Catalysed by omega-amidase: Pst134EA_019575.
L-Glutamine => D-Glucosamine 6-phosphate. L-Glutamine + D-Fructose 6-phosphate <=> L-Glutamate + D-Glucosamine 6-phosphate (R00768, EC 2.6.1.16). Catalysed by glutamine---fructose-6-phosphate transaminase (isomerizing): Pst134EA_005323.
L-Glutamine => 5-Phosphoribosylamine. 5-Phosphoribosylamine + Diphosphate + L-Glutamate <=> L-Glutamine + 5-Phospho-alpha-D-ribose 1-diphosphate + H2O (R01072, EC 2.4.2.14). Catalysed by amidophosphoribosyltransferase: Pst134EA_013286.
(S)-1-Pyrroline-5-carboxylate <=> L-Glutamate. (S)-1-Pyrroline-5-carboxylate + NAD+ + 2 H2O <=> L-Glutamate + NADH + H+ (R00707, EC 1.2.1.88). Catalysed by 1-pyrroline-5-carboxylate dehydrogenase: Pst134EA_011187, Pst134EA_011194.
(S)-1-Pyrroline-5-carboxylate <=> L-Glutamate. (S)-1-Pyrroline-5-carboxylate + NADP+ + 2 H2O <=> L-Glutamate + NADPH + H+ (R00708, EC 1.2.1.88). Catalysed by 1-pyrroline-5-carboxylate dehydrogenase: Pst134EA_011187, Pst134EA_011194.
L-Alanine <=> Pyruvate. L-Alanine + 2-Oxoglutarate <=> Pyruvate + L-Glutamate (R00258, EC 2.6.1.2). Catalysed by alanine transaminase: Pst134EA_024348.
L-Alanine => Pyruvate. L-Alanine + Glyoxylate <=> Pyruvate + Glycine (R00369, EC 2.6.1.44). Catalysed by alanine-glyoxylate transaminase / serine-glyoxylate transaminase / serine-pyruvate transaminase: Pst134EA_019105.
2-Oxosuccinamate => Oxaloacetate. 2-Oxosuccinamate + H2O <=> Oxaloacetate + Ammonia (R00348, EC 3.5.1.3). Catalysed by omega-amidase: Pst134EA_019575.
L-Aspartate <=> Oxaloacetate. L-Aspartate + 2-Oxoglutarate <=> Oxaloacetate + L-Glutamate (R00355, EC 2.6.1.1). Catalysed by aspartate aminotransferase, cytoplasmic: Pst134EA_002410; aspartate aminotransferase, mitochondrial: Pst134EA_007643, Pst134EA_033254, Pst134EA_033255.
L-Aspartate <=> L-Asparagine. ATP + L-Aspartate + L-Glutamine + H2O <=> AMP + Diphosphate + L-Asparagine + L-Glutamate (R00578, EC 6.3.5.4). Catalysed by asparagine synthase (glutamine-hydrolysing): Pst134EA_000056.
L-Aspartate => N6-(1,2-Dicarboxyethyl)-AMP. GTP + IMP + L-Aspartate <=> GDP + Orthophosphate + N6-(1,2-Dicarboxyethyl)-AMP (R01135, EC 6.3.4.4). Catalysed by adenylosuccinate synthase: Pst134EA_028866.
N6-(1,2-Dicarboxyethyl)-AMP => Fumarate. N6-(1,2-Dicarboxyethyl)-AMP <=> Fumarate + AMP (R01083, EC 4.3.2.2). Catalysed by adenylosuccinate lyase: Pst134EA_030298.
L-Aspartate => N-Carbamoyl-L-aspartate. Carbamoyl phosphate + L-Aspartate <=> Orthophosphate + N-Carbamoyl-L-aspartate (R01397, EC 2.1.3.2). Catalysed by carbamoyl-phosphate synthase / aspartate carbamoyltransferase: Pst134EA_002821.
L-Aspartate => N-(L-Arginino)succinate. ATP + L-Citrulline + L-Aspartate <=> AMP + Diphosphate + N-(L-Arginino)succinate (R01954, EC 6.3.4.5). Catalysed by argininosuccinate synthase: Pst134EA_002561, Pst134EA_029269.
N-(L-Arginino)succinate => Fumarate. N-(L-Arginino)succinate <=> Fumarate + L-Arginine (R01086, EC 4.3.2.1). Catalysed by argininosuccinate lyase: Pst134EA_017779.

This pathway is Alanine, aspartate and glutamate metabolism - Puccinia striiformis f. sp. tritici (wheat yellow rust fungus).
KEGG pathway pstr00250
Class: Metabolism > Amino acid metabolism

## Modules complete in this genome
GABA (gamma-Aminobutyrate) shunt (M00027)
